131111.13 (emmamglass/PATHGENN), a genome-scale metabolic model of Schaalia turicensis: subsystems with one or two reactions
The model file names no subsystems; reactions are grouped by the subsystem or pathway that their identifiers have in BiGG, VMH, KEGG or MetaCyc, so a group may be only a fragment of its pathway.
Identifiers like soo:FBF35_02260 are KEGG genes, often of other species, which seem to stand in for this genome's matching genes.

- Pyruvate + NAD + CoA ⇌ CO2 + NADH + Acetyl-CoA in the cytosol. Pyruvate Dehydrogenase (EC 1.2.1.-, 1.2.1.M10, 1.2.4.1), encoded by soo:FBF35_02260 or soo:FBF35_02255 or soo:FBF35_04795 or soo:FBF35_05065.
Subsystem: pyruvate fermentation to acetate and lactate I

- 2-Oxoglutarate + NAD + CoA ⇌ Succinyl-CoA + NADH + CO2 in the cytosol. 2-Oxoglutarate dehydrogenase complex (EC 1.2.1.M9, 1.2.4.2, 1.8.1.4), encoded by soo:FBF35_02260 or soo:FBF35_05060 or soo:FBF35_03310 or soo:FBF35_05065.
Subsystem: superpathway of cytosolic glycolysis (plants), pyruvate dehydrogenase and TCA cycle

- BDOH + NAD ⇌ ACTN + NADH + H+ in the cytosol. (R,R)-Butane-2,3-diol:NAD+ oxidoreductase (EC 1.1.1.4), encoded by magq:MGMAQ_3692.
- (-)-acetoin + NAD ⇌ DTYL + NADH + H+ in the cytosol. (R)-Acetoin:NAD+ oxidoreductase (EC 1.1.1.303), encoded by magq:MGMAQ_3692.
Subsystem: Butanoate metabolism

- CTP + KDO → CMP-KDO + PPi + H+ in the cytosol. CTP:3-deoxy-D-manno-octulosonate cytidylyltransferase (EC 2.7.7.38), encoded by lyj:FKV23_08795.
- UDP-2,3-bis(3-hydroxytetradecanoyl)glucosamine + Lipid X ⇌ Lipid A disaccharide + UDP in the cytosol. Udp-2,3-Bis(3-Hydroxytetradecanoyl)Glucosamine:2,3-Bis-(3-Hydroxytetradecanoyl)-Alpha-D-Glucosaminyl-1-Phosphate 2,3-Bis(3-Hydroxytetradecanoyl)-Glucosaminyltransferase (EC 2.4.1.182), encoded by bacc:BRDCF_p905.
Subsystem: Lipopolysaccharide biosynthesis

- Aminofructose 6-phosphate + ribose-5-phosphate ⇌ Iminoerythrose 4-phosphate + Sedoheptulose7-phosphate in the cytosol. 1-deoxy-1-imino-D-erythrose 4-phosphate synthase (EC 2.2.1.1), encoded by soo:FBF35_05465.
- Isobutyryl-CoA + N-desmethyl-4,5-desepoxy-maytansinol ⇌ N-demethyl--4,5-desepoxy-ansamitocin P-3 + CoA in the cytosol. R09854, encoded by apre:CNX65_16235.
Subsystem: Biosynthesis of ansamycins

- D-fructose-6-phosphate + Glyceraldehyde3-phosphate ⇌ D-Erythrose4-phosphate + D-Xylulose5-phosphate in the cytosol. Transketolase, Putative (EC 2.2.1.1), encoded by soo:FBF35_05465.
- Glycerone-phosphate + D-Erythrose4-phosphate ⇌ Sedoheptulose 1,7-bisphosphate in the cytosol. Sedoheptulose 1,7-Bisphosphate D-Glyceraldehyde-3-Phosphate-Lyase (EC 4.1.2.-, 4.1.2.13), encoded by actt:DDD63_10415.
Subsystem: Carbon fixation in photosynthetic organisms

- 3-Oxostearoyl-CoA + NADPH + H+ ⇌ 3-Hydroxystearoyl-CoA + NADP in the cytosol. rxn07573 (EC 1.1.1.-), encoded by lfa:LFA_3654 or dwd:DSCW_59070 or bay:RBAM_018710.
Subsystem: Biosynthesis of unsaturated fatty acids

- Molybdate + 5'-O-{[({[(5aR,8R,9aR)-2-amino-4-oxo-6-sulfanyl-7-sulfido-3,5,5a,8,9a,10-hexahydro-4H-pyrano[3,2-g]pteridin-8-yl]methoxy}phosphinato)oxy]phosphinato}adenosine + H+ ⇌ Mo-molybdopterin + H2O + AMP in the cytosol. Adenylyl-Molybdopterin:Molybdate Molybdate Transferase (Amp-Forming) (EC 2.10.1.1), encoded by iva:Isova_2221 or soo:FBF35_08860 or aai:AARI_04680 or ttp:E6P07_05175.
Subsystem: molybdenum cofactor biosynthesis

- NH3 + Toxopyrimidine → (4-amino-2-methylpyrimidin-5-yl)methanaminium + H2O + H+ in the cytosol. 4-amino-5-aminomethyl-2-methylpyrimidine aminohydrolase (EC 3.5.99.2), encoded by paus:NCTC13651_02140.
Subsystem: base-degraded thiamine salvage

- GDP-mannose + Dolichyl phosphate + H+ ⇌ Dolichyl phosphate D-mannose + GDP in the cytosol. GDPmannose:dolichyl-phosphate O-beta-D-mannosyltransferase (EC 2.4.1.83), encoded by cwa:CwatDRAFT_1335 or mba:Mbar_A1132 or hals:D7D81_14135 or mich:FJK98_17870.
Subsystem: N-Glycan biosynthesis

- Alkanesulfonate + O2 + FMNH2 ⇌ FMN + Sulfite + RCHO + H2O in the cytosol. alkanesulfonate, reduced-FMN:oxygen oxidoreductase (EC 1.14.14.5), encoded by pam:PANA_1376.
- HCN + H2S2O3 ⇌ Thiocyanate + H+ + Sulfite in the cytosol. thiosulfate:cyanide sulfurtranserase (EC 2.8.1.1), encoded by fbt:D770_25965.
Subsystem: Sulfur metabolism

- Glu-tRNA(Gln) + H2O + ATP + L-Glutamine ⇌ Gln-tRNA(Gln) + ADP + Phosphate + L-Glutamate + H+ in the cytosol. Glu-Trna(Gln):L-Glutamine Amido-Ligase(Adp-Forming) (EC 6.3.5.7), encoded by soo:FBF35_06895 or actt:DDD63_08820 or soo:FBF35_06900 or euz:DVS28_a3649.
- Asn-tRNA(Asn) + ADP + Phosphate + L-Glutamate + 2 H+ ⇌ Asp-tRNA(Asn) + H2O + ATP + L-Glutamine in the cytosol. Asp-tRNA(Asn):L-glutamine amido-ligase (ADP-forming) (EC 6.3.5.6), encoded by soo:FBF35_06895 or actt:DDD63_08820 or soo:FBF35_06900 or euz:DVS28_a3649.
Subsystem: Aminoacyl-tRNA biosynthesis

- Glycerone + Phosphoenolpyruvate → Glycerone-phosphate + Pyruvate in the cytosol. Phosphoenolpyruvate:glycerone phosphotransferase (EC 2.7.1.121), encoded by ahw:NCTC11636_01201 or ahw:NCTC11636_01200 or thac:CSC3H3_24095 or sace:GIY23_17985 or soo:FBF35_06175 or soo:FBF35_06170 or soo:FBF35_06180 or smx:SM11_pD1305.
Subsystem: glycerol degradation V

- UDP-N-acetylglucosamine + Undecaprenylphosphate ⇌ UMP + Undecaprenyl diphospho N-acetyl-glucosamine in the cytosol. Udp-N-Acetyl-D-Glucosamine:Undecaprenyl-Phosphate N-Acetyl-D-Glucosamine Phosphotransferase (EC 2.7.8.33), encoded by soo:FBF35_04140 or gur:Gura_3046.
Subsystem: enterobacterial common antigen biosynthesis

- 3-Ketolactose + H2O ⇌ 3-Keto-beta-D-galactose + beta-D-Glucose in the cytosol. 3-Ketolactose Hydrolase (EC 3.2.1.23), encoded by alus:STSP2_02529.
Subsystem: lactose degradation II

- Estrone 3-sulfate + H2O → Estrone + Sulfate + H+ in the cytosol. Estrone 3-sulfate sulfohydrolase (EC 3.1.6.1, 3.1.6.2), encoded by vir:X953_15095.
Subsystem: Steroid hormone biosynthesis

- Vanillin + H2O + NAD ⇌ Vanillate + NADH + 2 H+ in the cytosol. vanillin:NAD oxidoreductase (EC 1.2.1.67), encoded by phr:C6569_00880 or pstg:E8M01_18255.
- Benzamide + H2O → NH3 + Benzoate in the cytosol. Acylamide aminohydrolase (EC 3.5.1.4), encoded by lagg:B0E33_10030 or vei:Veis_0353.
Subsystem: Aminobenzoate degradation

- L-Alanine ⇌ D-Alanine in the cytosol. ALAR (EC 5.1.1.1), encoded by rrs:RoseRS_2559 or krh:KRH_06630 or soo:FBF35_08515.
- 2 D-Alanine + ATP → Ala-Ala + ADP + Phosphate + H+ in the cytosol. ALAALAr (EC 6.3.2.4), encoded by soo:FBF35_03835 or amy:ADJ76_07750.
Subsystem: D-Alanine metabolism

- 4-Carboxymuconolactone + H+ → 3-oxoadipate-enol-lactone + CO2 in the cytosol. 4-Carboxymuconolactone carboxy-lyase (EC 4.1.1.44), encoded by hyf:DTO96_101387.
Subsystem: Benzoate degradation

- Phosphate + Acetyl-CoA ⇌ Acetylphosphate + CoA in the cytosol. Acetyl-Coa:Phosphate Acetyltransferase (EC 2.3.1.8), encoded by amy:ADJ76_00800.
- ATP + Acetate ⇌ ADP + Acetylphosphate in the cytosol. Acetate Kinase (Ec:2.7.2.1) (EC 2.7.2.15), encoded by soo:FBF35_08300.
Subsystem: Taurine and hypotaurine metabolism

- (+)-chiro-inositol + NAD ⇌ (2R,3R,4S,5S,6R)-2,3,4,5,6-pentahydroxycyclohexanone + NADH + H+ in the cytosol. D-Chiro-Inositol:Nad+ Oxidoreductase (EC 1.1.1.18, 1.1.1.369), encoded by sen:SACE_4537.
- Phytate + H2O ⇌ Inositol 1,2,4,5,6-pentakisphosphate + Phosphate in the cytosol. Myo-Inositol-Hexaphosphate 3-Phosphohydrolase (EC 3.1.3.62, 3.1.3.8), encoded by glp:Glo7428_1096.
Subsystem: Inositol phosphate metabolism

- dTDP-3-amino-3,6-dideoxy-alpha-D-galactopyranose + Acetyl-CoA → dTDP-3-N-acetyl-alpha-D-fucosamine + CoA + H+ in the cytosol. acetyl-CoA:dTDP-3-amino-3,6-dideoxy-alpha-D-galactopyranose 3-N-acetyltransferase (EC 2.3.1.197), encoded by ag:AAS55721.
Subsystem: dTDP-3-acetamido-alpha-D-fucose biosynthesis

- NADPH + FMN + H+ ⇌ NADP + FMNH2 in the cytosol. FMN reductase (EC 1.5.1.-, 1.5.1.29, 1.5.1.38), encoded by amy:ADJ76_07415.
Subsystem: Butirosin and neomycin biosynthesis

- 2-Oxoadipate + NAD + CoA ⇌ Glutaryl-CoA + NADH + CO2 in the cytosol. 2-Oxoadipate Dehydrogenase Complex (EC 1.2.4.2, 1.8.1.4, 2.3.1.61), encoded by soo:FBF35_03310.
- Indole-3-acetamide + H2O → Indoleacetate + NH3 in the cytosol. Indole Acetamide Hydrolase (EC 3.5.1.4), encoded by lagg:B0E33_10030 or vei:Veis_0353.
Subsystem: Tryptophan metabolism

- O-Acetyl-L-serine + Selenide ⇌ Selenocysteine + Acetate in the cytosol. O3-Acetyl-L-serine acetate-lyase (adding hydrogen sulfide) (EC 2.5.1.47), encoded by soo:FBF35_04350.
Subsystem: superpathway of seleno-compound metabolism

- Dephospho-CoA + ATP ⇌ 2'-(5''-triphosphoribosyl)-3'-dephospho-CoA + Adenine in the cytosol. Atp:3'-Dephospho-Coa 5-Triphosphoribosyltransferase (EC 2.4.2.52, 2.7.8.25), encoded by auh:AWM75_07060.
Subsystem: citrate lyase activation

- 7-8-Diaminononanoate + ATP + CO2 → Dethiobiotin + ADP + Phosphate + 3 H+ in the cytosol. 7,8-Diaminononanoate:carbon-dioxide cyclo-ligase (EC 6.3.3.3), encoded by sgl:SG1466.
Subsystem: Biotin metabolism

- 1,2-Dihydronaphthalene-1,2-diol + NADP → 1,2-Naphthalenediol + NADPH + H+ in the cytosol. 1,2-Dihydronaphthalene-1,2-diol dehydrogenase (EC 1.3.1.20), encoded by ppy:PPE_00921.
- Chloral hydrate + NADH + H+ ⇌ Trichloroethanol + H2O + NAD in the cytosol. Trichloroethanol:NAD+ oxidoreductase (EC 1.1.1.1), encoded by mdx:BTO20_12475.
Subsystem: Metabolism of xenobiotics by cytochrome P450

- L-Gulonolactone + H2O ⇌ Gulonate + H+ in the cytosol. L-Gulono-1,4-lactone lactonohydrolase (EC 3.1.1.17, 3.1.1.25), encoded by cug:C1N91_01105.
Subsystem: Ascorbate and aldarate metabolism

- 2-Oxepanone + H2O → 6-Hydroxyhexanoate + H+ in the cytosol. epsilon-Caprolactone lactonohydrolase (EC 3.1.1.-, 3.1.1.17), encoded by cug:C1N91_01105.
Subsystem: Caprolactam degradation

- Itaconate + ATP + CoA ⇌ Itaconyl-CoA + ADP + Phosphate in the cytosol. Itaconate--CoA ligase (ADP-forming) (EC 6.2.1.5), encoded by soo:FBF35_02415 or soo:FBF35_02420.
Subsystem: C5-Branched dibasic acid metabolism

- Ribose ⇌ beta-D-Ribofuranose in the cytosol. D-Ribose Pyranase (EC 5.-.-.-, 5.4.99.-, 5.4.99.62), encoded by spri:SPRI_1218.
Subsystem: ribose phosphorylation

- D-Ribulose5-phosphate ⇌ D-Arabinose5-phosphate in the cytosol. D-Arabinose-5-Phosphate Aldose-Ketose-Isomerase (EC 5.3.1.13), encoded by tdf:H9L22_14180.
Subsystem: superpathway of (Kdo)2-lipid A biosynthesis

- (2-Naphthyl)methanol + NAD ⇌ 2-Naphthaldehyde + NADH + H+ in the cytosol. Alcohol:Nad+ Oxidoreductase (EC 1.1.1.1), encoded by mdx:BTO20_12475.
- 1-Naphthalenemethanol + NAD ⇌ 1-Naphthaldehyde + NADH + H+ in the cytosol. 1-Hydroxymethylnaphthalene:Nad+ Oxidoreductase (EC 1.1.1.1), encoded by mdx:BTO20_12475.
Subsystem: Naphthalene degradation

- Retinol + NAD ⇌ Retinal + NADH + H+ in the cytosol. Retinol Dehydrogenase (EC 1.1.1.1, 1.1.1.105), encoded by mdx:BTO20_12475.
Subsystem: Retinol metabolism

- 5-Fluoromuconolactone + H2O ⇌ F- + 2 H+ + Maleylacetate in the cytosol. 5-fluoromuconolactone lactonohydrolase (EC 3.1.1.45), encoded by bra:BRADO2952.
- 4-Fluoromuconolactone + H2O ⇌ 2 H+ + F- + Maleylacetate in the cytosol. 4-fluoromuconolactone lactonohydrolase (EC 3.1.1.45), encoded by bra:BRADO2952.
Subsystem: Fluorobenzoate degradation

- 2-Chloro-5-methyl-cis-dienelactone + H2O ⇌ 2-Chloro-5-methylmaleylacetate + H+ in the cytosol. Dienelactone Hydrolase (EC 3.1.1.45), encoded by bra:BRADO2952.
- 3-Chloro-2-methylmaleylacetate + H+ → 3-Chloro-2-methyldienelactone + H2O in the cytosol. Dienelactone Hydrolase (EC 3.1.1.45), encoded by bra:BRADO2952.
Subsystem: Toluene degradation

- H2O + H+ + 5-Methylthioadenosine ⇌ 5'-Deoxy-5'-methylthioinosine + NH3 in the cytosol. S-Methyl-5'-Thioadenosine Amidohydrolase (EC 3.5.4.31), encoded by gba:J421_2593.
Subsystem: S-methyl-5'-thioadenosine degradation III

- H2O + (R)-Prunasin ⇌ Mandelonitrile + ALPHA-D-GLUCOSE in the cytosol. (R)-Prunasin beta-D-glucohydrolase (EC 3.2.1.118), encoded by lxy:O159_27230 or noa:BKM31_32915.
- (R)-Prunasin + ALPHA-D-GLUCOSE ⇌ (R)-Amygdalin + H2O in the cytosol. amygdalin beta-glucosidase (EC 3.2.1.117), encoded by lxy:O159_27230 or noa:BKM31_32915.
Subsystem: Cyanoamino acid metabolism

- beta-D-Glucosyl-2-coumarinate + H2O ⇌ 2-Coumarinate + beta-D-Glucose in the cytosol. Beta-D-Glucosyl-2-Coumarinate Glucohydrolase (EC 3.2.1.21), encoded by lxy:O159_27230 or noa:BKM31_32915.
- 5-Hydroxyferuloyl-CoA + S-Adenosyl-L-methionine ⇌ Sinapoyl-CoA + S-Adenosyl-homocysteine + H+ in the cytosol. S-Adenosyl-L-Methionine:Caffeoyl-Coa 3-O-Methyltransferase (EC 2.1.1.104), encoded by mhd:Marky_1547.
Subsystem: Phenylpropanoid biosynthesis

- Acrylamide + H2O → Acrylate + NH3 in the cytosol. Acrylamidase (EC 3.5.1.4), encoded by lagg:B0E33_10030 or vei:Veis_0353.
Subsystem: Styrene degradation

- Cephalosporin C + H2O ⇌ Deacetylcephalosporin C + Acetate + H+ in the cytosol. Cephalosporin-C acetylhdrolase (EC 3.1.1.41), encoded by actz:CWT12_10765.
Subsystem: Penicillin and cephalosporin biosynthesis

- 3-Hydroxybutanoyl-CoA ⇌ H2O + Crotonyl-CoA in the cytosol. Atech2 (EC 4.2.1.119, 4.2.1.17, 4.2.1.55), encoded by dex:HWD60_13890.
Subsystem: unsaturated, even numbered fatty acid beta-oxidation

- 2 Fe2+ [extracellular] ⇌ 2 Fe2+ [cytosol]. RXN-9458.ce, no gene assigned.
Subsystem: iron reduction and absorption

- Nitrite [extracellular] + Nitrate [extracellular] ⇌ Nitrate [cytosol] + Nitrite [cytosol]. Trans-Rxn0-239.Cp, no gene assigned.
Subsystem: nitrate reduction I (denitrification)

- Pyruvate + L-Aspartate4-semialdehyde → Dihydrodipicolinate + 2 H2O + H+ in the cytosol. L-Aspartate-4-Semialdehyde Hydro-Lyase (Adding Pyruvate And Cyclizing) (EC 4.2.1.52), no gene assigned.
Subsystem: L-lysine biosynthesis I

- 2 NO ⇌ O2 + N2 in the cytosol. R09996, no gene assigned.
Subsystem: nitrite-dependent anaerobic methane oxidation

- H2O + ATP + 7 H+ + N2 + 6 Reduced-flavodoxins ⇌ ADP + Phosphate + 2 NH3 + 6 Oxidized-flavodoxins in the cytosol. Reduced Flavodoxin:Dinitrogen Oxidoreductase (Atp-Hydrolysing) (EC 1.19.6.1), no gene assigned.
Subsystem: nitrogen fixation II (flavodoxin)

- D-Glucose [extracellular] + H+ [extracellular] ⇌ D-Glucose [cytosol] + H+ [cytosol]. D-glucose transport in via proton symport, no gene assigned.
Subsystem: 1,3-propanediol biosynthesis (engineered)